Pathway: Glutathione metabolism - Vagococcus coleopterorum
KEGG pathway vah00480
Organism: Vagococcus coleopterorum (Prokaryotes > Bacteria > Bacilli > Vagococcus)
The steps and any description are KEGG's general ones. This genome's genes are matched to them by orthology.
Only part of this genome's gene assignments is listed here.
Class: Metabolism > Metabolism of other amino acids

Glutathione biosynthesis, glutamate => glutathione (module M00118, partly present):
1. L-Glutamate => gamma-L-Glutamyl-L-cysteine. ATP + L-Glutamate + L-Cysteine <=> ADP + Orthophosphate + gamma-L-Glutamyl-L-cysteine (R00894, EC 6.3.2.2). Catalysed by glutamate---cysteine ligase: gshAB (G7081_03310).
2. gamma-L-Glutamyl-L-cysteine => Glutathione. ATP + gamma-L-Glutamyl-L-cysteine + Glycine <=> ADP + Orthophosphate + Glutathione (R00497, EC 6.3.2.3). Catalysed by glutamate---cysteine ligase / glutathione synthase: gshAB.

Further reactions:
* NADP+ => NADPH. 6-Phospho-D-gluconate + NADP+ <=> D-Ribulose 5-phosphate + CO2 + NADPH + H+ (R01528, EC 1.1.1.44). Catalysed by 6-phosphogluconate dehydrogenase: gndA (G7081_04825).
* NADP+ => NADPH. beta-D-Glucose 6-phosphate + NADP+ <=> D-Glucono-1,5-lactone 6-phosphate + NADPH + H+ (R02736, EC 1.1.1.363, 1.1.1.49). Catalysed by glucose-6-phosphate 1-dehydrogenase: G7081_07570.
